A KEGG organism pathway
Organism: Paraburkholderia edwinii (Prokaryotes > Bacteria > Betaproteobacteria > Paraburkholderia)
Projected from a reference pathway through KEGG orthologs, so not all of it need apply to this organism.

[Genes]
  KZJ38_06090: DNA polymerase III subunit epsilon [K02342; EC 2.7.7.7]
  KZJ38_07480: ribonuclease H-like domain-containing protein [K02342; EC 2.7.7.7]
  dnaQ (KZJ38_07610): DNA polymerase III subunit epsilon [K02342; EC 2.7.7.7]
  dnaE (KZJ38_08025): DNA polymerase III subunit alpha [K02337; EC 2.7.7.7]
  dnaX (KZJ38_10115): DNA polymerase III subunit gamma/tau [K02343; EC 2.7.7.7]
  KZJ38_10620: DNA polymerase III subunit delta' [K02341; EC 2.7.7.7]
  holA (KZJ38_04325): DNA polymerase III subunit delta [K02340; EC 2.7.7.7]
  KZJ38_15620: DNA polymerase III subunit chi [K02339; EC 2.7.7.7]
  dnaN (KZJ38_01245): DNA polymerase III subunit beta [K02338; EC 2.7.7.7]
  KZJ38_07440: AAA family ATPase [K02314; EC 5.6.2.3]
  KZJ38_09920: replicative DNA helicase [K02314; EC 5.6.2.3]
  dnaG (KZJ38_35875): DNA primase [K02316; EC 2.7.7.101]
  KZJ38_21000: single-stranded DNA-binding protein [K03111]
  rnhA (KZJ38_07615): ribonuclease HI [K03469; EC 3.1.26.4]
  rnhB (KZJ38_13395): ribonuclease HII [K03470; EC 3.1.26.4]
  polA (KZJ38_35940): DNA polymerase I [K02335; EC 2.7.7.7]
  ligA (KZJ38_13490): NAD-dependent DNA ligase LigA [K01972; EC 6.5.1.2]

This pathway is DNA replication - Paraburkholderia edwinii.
KEGG pathway pew03030
Class: Genetic Information Processing > Replication and repair
